Pathway: Glycerophospholipid metabolism - Borreliella valaisiana
KEGG pathway bvt00564
Organism: Borreliella valaisiana (Prokaryotes > Bacteria > Spirochaetota > Borreliella)
Derived from the reference map by orthology, which does not show that the pathway is active here.
Class: Metabolism > Lipid metabolism

[Reactions]
Phosphatidate => CDP-diacylglycerol. CTP + Phosphatidate <=> Diphosphate + CDP-diacylglycerol (R01799, EC 2.7.7.41). Catalysed by phosphatidate cytidylyltransferase: P613_00595.
sn-Glycerol 3-phosphate <=> Glycerone phosphate. sn-Glycerol 3-phosphate + NAD+ <=> Glycerone phosphate + NADH + H+ (R00842, EC 1.1.1.94). Catalysed by glycerol-3-phosphate dehydrogenase (NAD(P)+): P613_01845.
1-Acyl-sn-glycerol 3-phosphate => Phosphatidate. Phosphatidate + CoA <=> 1-Acyl-sn-glycerol 3-phosphate + Acyl-CoA (R02241, EC 2.3.1.51). Catalysed by 1-acyl-sn-glycerol-3-phosphate acyltransferase: P613_00185.
sn-Glycerol 3-phosphate <=> Glycerone phosphate. sn-Glycerol 3-phosphate + NADP+ <=> Glycerone phosphate + NADPH + H+ (R00844, EC 1.1.1.94). Catalysed by glycerol-3-phosphate dehydrogenase (NAD(P)+): P613_01845.
sn-Glycerol 3-phosphate <=> Glycerone phosphate. sn-Glycerol 3-phosphate + FAD <=> Glycerone phosphate + FADH2 (R00848, EC 1.1.5.3). Catalysed by glycerol-3-phosphate dehydrogenase: P613_01235.
sn-Glycerol 3-phosphate => 1-Acyl-sn-glycerol 3-phosphate. sn-Glycerol 3-phosphate + Acyl-CoA <=> 1-Acyl-sn-glycerol 3-phosphate + CoA (R00851, EC 2.3.1.15). Catalysed by glycerol-3-phosphate O-acyltransferase: P613_01655.
CDP-diacylglycerol => Phosphatidylglycerophosphate. CDP-diacylglycerol + sn-Glycerol 3-phosphate <=> CMP + Phosphatidylglycerophosphate (R01801, EC 2.7.8.5). Catalysed by CDP-diacylglycerol---glycerol-3-phosphate 3-phosphatidyltransferase: P613_03685.
CDP-diacylglycerol => Phosphatidylcholine. CDP-diacylglycerol + Choline <=> CMP + Phosphatidylcholine (R05794, EC 2.7.8.24). Catalysed by phosphatidylcholine synthase: P613_01270.
